Transport in Thermanaerothrix daxensis GNS 1
Subsystem of EMBL GEMs Thermanaerothrix daxensis GNS 1, a genome-scale metabolic model of Thermanaerothrix daxensis GNS 1. It holds 64 reactions and 48 genes.
The model file names no subsystems; reactions are grouped by the subsystem or pathway that their identifiers have in BiGG, VMH, KEGG or MetaCyc, so a group may be only a fragment of its pathway.

- H+ [extracellular space] + 2 Hydroxymethyl phenol [extracellular space] <=> H+ [cytosol] + 2 Hydroxymethyl phenol [cytosol]. 2  hydroxymethyl phenol transport inout via proton symport, no gene assigned.
- H+ [extracellular space] + 2-Phosphoglycolate [extracellular space] <=> 2-Phosphoglycolate [cytosol] + H+ [cytosol]. 2 Phosphoglycolate transport inout via proton symport, no gene assigned.
- 5-Methylthio-D-ribose [extracellular space] + H+ [extracellular space] <=> 5-Methylthio-D-ribose [cytosol] + H+ [cytosol]. 5 Methylthio D ribose transport inout via proton symport, no gene assigned.
- 4-Aminobenzoate [extracellular space] <=> 4-Aminobenzoate [cytosol]. 4 aminobenzoate extracellular to cytosol, no gene assigned.
- Adenosine [extracellular space] + H+ [extracellular space] => Adenosine [cytosol] + H+ [cytosol]. Adenosine transport in via proton symport, no gene assigned.
- ATP [cytosol] + H2O [cytosol] + L-Alanine [extracellular space] => ADP [cytosol] + L-Alanine [cytosol] + H+ [cytosol] + Phosphate [cytosol]. L-alanine transport via ABC system, encoded by WP_054522423.1 and WP_054522424.1 and WP_054522425.1 and WP_054522507.1 and WP_083461925.1.
- L-Arabinose [extracellular space] + H+ [extracellular space] <=> L-Arabinose [cytosol] + H+ [cytosol]. L-arabinose transport via proton symport, no gene assigned.
- ATP [cytosol] + Calcium [cytosol] + H2O [cytosol] => ADP [cytosol] + H+ [cytosol] + Phosphate [cytosol] + Calcium [extracellular space]. Calcium efflux  via ABC system (EC 3.6.3, 3.6.3.8), encoded by WP_083461598.1.
- Calcium [cytosol] + H+ [extracellular space] <=> H+ [cytosol] + Calcium [extracellular space]. Calcium transport inout via proton antiporter, encoded by WP_054521734.1.
- ATP [cytosol] + Cadmium [cytosol] + H2O [cytosol] => ADP [cytosol] + H+ [cytosol] + Phosphate [cytosol] + Cadmium [extracellular space]. Cadmium transport out via ABC system (EC 3.6.3.46), encoded by WP_083461767.1.
- ATP [cytosol] + H2O [cytosol] + Cellulose (n=6 repeating units) [extracellular space] => ADP [cytosol] + H+ [cytosol] + Phosphate [cytosol] + Cellulose (n=6 repeating units) [cytosol]. Oligo-cellulose (6) transport via ABC system, encoded by WP_054520684.1 and WP_054520685.1 and WP_054520686.1 and WP_083461665.1 and WP_083461666.1.
- ATP [cytosol] + H2O [cytosol] + Cellulose (n=4 repeating units) [extracellular space] => ADP [cytosol] + H+ [cytosol] + Phosphate [cytosol] + Cellulose (n=4 repeating units) [cytosol]. Oligo-cellulose transport via ABC system, encoded by WP_054520684.1 and WP_054520685.1 and WP_054520686.1 and WP_083461665.1 and WP_083461666.1.
- ATP [cytosol] + H2O [cytosol] + Cellobiose [extracellular space] => ADP [cytosol] + H+ [cytosol] + Phosphate [cytosol] + Cellobiose [cytosol]. Cellobiose transport via ATP transporter, encoded by WP_054520684.1 and WP_054520685.1 and WP_054520686.1 and WP_083461665.1 and WP_083461666.1.
- ATP [cytosol] + H2O [cytosol] + Choline sulfate [extracellular space] => ADP [cytosol] + H+ [cytosol] + Phosphate [cytosol] + Choline sulfate [cytosol]. Choline sulfate transport in via ABC system, no gene assigned.
- Citrate [extracellular space] + H+ [extracellular space] + Mn2+ [extracellular space] => Citrate [cytosol] + H+ [cytosol] + Mn2+ [cytosol]. Citrate transport in via Mn complex, no gene assigned.
- Citrate [extracellular space] + H+ [extracellular space] + Zinc [extracellular space] => Citrate [cytosol] + H+ [cytosol] + Zinc [cytosol]. Citrate transport in via Zn complex, no gene assigned.
- H+ [cytosol] + 2 Chloride [extracellular space] <=> 2 Chloride [cytosol] + H+ [extracellular space]. Chloride transport via proton antiport (2:1) (periplasm), no gene assigned.
- CMP [extracellular space] + H+ [extracellular space] <=> CMP [cytosol] + H+ [cytosol]. CMP transport inout via proton symport, no gene assigned.
- ATP [cytosol] + H2O [cytosol] + L-Cystathionine [extracellular space] => ADP [cytosol] + L-Cystathionine [cytosol] + H+ [cytosol] + Phosphate [cytosol]. L cystine transport via ABC system, no gene assigned.
- Dodecanoate (n-C12:0) [periplasm] + H+ [periplasm] => Dodecanoate (n-C12:0) [cytosol] + H+ [cytosol]. Dodecanoate transport via proton symport, no gene assigned.
- H+ [extracellular space] + Dextrin [extracellular space] => H+ [cytosol] + Dextrin [cytosol]. Dextrin transport in via proton symport, no gene assigned.
- ATP [cytosol] + H2O [cytosol] + Cys-Gly [extracellular space] => ADP [cytosol] + Cys-Gly [cytosol] + H+ [cytosol] + Phosphate [cytosol]. Dipeptide transport via ABC system  cgly, encoded by WP_054521989.1 and WP_054521991.1 and WP_054521992.1 and WP_054521993.1.
- ATP [cytosol] + H2O [cytosol] + Fe2+ [extracellular space] => ADP [cytosol] + Fe2+ [cytosol] + H+ [cytosol] + Phosphate [cytosol]. Iron (II) transport via ABC system, encoded by WP_054522372.1.
- ATP [cytosol] + H2O [cytosol] + L-Glutamate [extracellular space] => ADP [cytosol] + L-Glutamate [cytosol] + H+ [cytosol] + Phosphate [cytosol]. L-glutamate transport via ABC system (EC 3.6.3.21), encoded by WP_054520292.1 and WP_054520785.1.
- Glycerol [extracellular space] => Glycerol [cytosol]. Glycerol transport via uniport (facilitated diffusion), encoded by WP_054521670.1.
- H+ [periplasm] + Hexadecanoate (n-C16:0) [periplasm] => H+ [cytosol] + Hexadecanoate (n-C16:0) [cytosol]. Hexadecanoate transport via proton symport, no gene assigned.
- Hg2+ [extracellular space] <=> Hg2+ [cytosol]. Mercury transport, no gene assigned.
- H+ [extracellular space] + 4-Hydroxyphenylacetate [extracellular space] <=> H+ [cytosol] + 4-Hydroxyphenylacetate [cytosol]. Ydroxyphenylacetate transport in via proton symporter, no gene assigned.
- H+ [extracellular space] + Hydroquinone [extracellular space] <=> H+ [cytosol] + Hydroquinone [cytosol]. Hydroquinone transport inout via proton symport, no gene assigned.
- Indole 3 acetaldehyde [cytosol] <=> Indole 3 acetaldehyde [extracellular space]. Indoleacetaldehyde transport  extracellular, no gene assigned.
- ATP [cytosol] + H2O [cytosol] + L-Isoleucine [extracellular space] => ADP [cytosol] + H+ [cytosol] + L-Isoleucine [cytosol] + Phosphate [cytosol]. L-isoleucine transport via ABC system, encoded by WP_054522423.1 and WP_054522424.1 and WP_054522425.1 and WP_054522507.1 and WP_083461925.1.
- H+ [extracellular space] + Myo-Inositol [extracellular space] <=> H+ [cytosol] + Myo-Inositol [cytosol]. Inositol transport in via proton symport, no gene assigned.
- ATP [cytosol] + H2O [cytosol] + Lactose [extracellular space] => ADP [cytosol] + H+ [cytosol] + Lactose [cytosol] + Phosphate [cytosol]. Lactose transport via ABC system (import), encoded by WP_054521267.1 and WP_054521268.1 and WP_054521269.1.
- ATP [cytosol] + H2O [cytosol] + L-Leucine [extracellular space] => ADP [cytosol] + H+ [cytosol] + L-Leucine [cytosol] + Phosphate [cytosol]. L-leucine transport via ABC system, encoded by WP_054522423.1 and WP_054522424.1 and WP_054522425.1 and WP_054522507.1 and WP_083461925.1.
- ATP [cytosol] + H2O [cytosol] + Maltotriose [extracellular space] => ADP [cytosol] + H+ [cytosol] + Maltotriose [cytosol] + Phosphate [cytosol]. Maltotriose transport via ABC system (EC 3.6.3), no gene assigned.
- H+ [extracellular space] + D-Mannose 1-phosphate [extracellular space] <=> H+ [cytosol] + D-Mannose 1-phosphate [cytosol]. MAN1P transport inout via proton symport, no gene assigned.
- ATP [cytosol] + H2O [cytosol] + Mannobiose (beta-1,4) [extracellular space] => ADP [cytosol] + H+ [cytosol] + Phosphate [cytosol] + Mannobiose (beta-1,4) [cytosol]. Mannobiose transport via ABC transporter, encoded by WP_054520684.1 and WP_054520685.1 and WP_054520686.1 and WP_083461665.1 and WP_083461666.1.
- ATP [cytosol] + H2O [cytosol] + Mannotriose (beta-1,4) [extracellular space] => ADP [cytosol] + H+ [cytosol] + Phosphate [cytosol] + Mannotriose (beta-1,4) [cytosol]. Mannotriose transport via ABC transporter, encoded by WP_054520684.1 and WP_054520685.1 and WP_054520686.1 and WP_083461665.1 and WP_083461666.1.
- ATP [cytosol] + H2O [cytosol] + Mannotetraose [extracellular space] => ADP [cytosol] + H+ [cytosol] + Phosphate [cytosol] + Mannotetraose [cytosol]. Mannotetraose transport via ABC transporter, encoded by WP_054520684.1 and WP_054520685.1 and WP_054520686.1 and WP_083461665.1 and WP_083461666.1.
- ATP [cytosol] + H2O [cytosol] + Magnesium [extracellular space] => ADP [cytosol] + H+ [cytosol] + Magnesium [cytosol] + Phosphate [cytosol]. Magnesium transport via ABC system (EC 3.6.3.2), encoded by WP_054521135.1.
- ATP [cytosol] + H2O [cytosol] + Molybdate [extracellular space] => ADP [cytosol] + H+ [cytosol] + Molybdate [cytosol] + Phosphate [cytosol]. Molybdate transport via ABC system (EC 3.6.3.29), encoded by WP_083461604.1.
- H+ [periplasm] + Octadecanoate (n-C18:0) [periplasm] => H+ [cytosol] + Octadecanoate (n-C18:0) [cytosol]. Octadecanoate transport via proton symport, no gene assigned.
- H+ [periplasm] + Octadecenoate (n-C18:1) [periplasm] => H+ [cytosol] + Octadecenoate (n-C18:1) [cytosol]. Octadecenoate transport via proton symport, no gene assigned.
- H+ [extracellular space] + Phenylacetic acid [extracellular space] <=> H+ [cytosol] + Phenylacetic acid [cytosol]. PACt2r, no gene assigned.
- H+ [extracellular space] + Phosphoenolpyruvate [extracellular space] <=> H+ [cytosol] + Phosphoenolpyruvate [cytosol]. Phosphoenolpyruvate transport in via proton symport, no gene assigned.
- Phosphoenolpyruvate [cytosol] + Arbutin [extracellular space] => Arbutin 6-phosphate [cytosol] + Pyruvate [cytosol]. Arbutin transport via PEPPyr PTS, no gene assigned.
- Phosphoenolpyruvate [cytosol] + D-Fructose [extracellular space] => D-Fructose 1-phosphate [cytosol] + Pyruvate [cytosol]. D-fructose transport via PEP:Pyr PTS, encoded by WP_054522511.1 or (WP_054522511.1 and WP_083461821.1) or (WP_054521584.1 and WP_054521585.1 and WP_054522511.1 and WP_054522512.1).
- Phosphoenolpyruvate [cytosol] + Galactitol [extracellular space] => Galactitol 1-phosphate [cytosol] + Pyruvate [cytosol]. Galactitol transport via PEP:Pyr PTS, encoded by WP_054521975.1 and WP_054521976.1 and WP_054522587.1.
- Phosphoenolpyruvate [cytosol] + Salicin [extracellular space] => Pyruvate [cytosol] + Salicin 6-phosphate [cytosol]. Salicin transport via PEP:Pyr PTS, no gene assigned.
- Phosphoenolpyruvate [cytosol] + Sucrose [extracellular space] => Pyruvate [cytosol] + Sucrose 6-phosphate [cytosol]. Sucrose transport via PEP:Pyr PTS, no gene assigned.
- Phosphoenolpyruvate [cytosol] + Trehalose [extracellular space] => Pyruvate [cytosol] + Alpha,alpha'-Trehalose 6-phosphate [cytosol]. Trehalose transport via PEP:Pyr PTS (EC 2.7.1.69), no gene assigned.
- ATP [cytosol] + H2O [cytosol] + Phosphate [extracellular space] => ADP [cytosol] + H+ [cytosol] + 2 Phosphate [cytosol]. Phosphate transport via ABC system (EC 3.6.3.27), encoded by WP_083461674.1.
- H+ [extracellular space] + Raffinose [extracellular space] => H+ [cytosol] + Raffinose [cytosol]. Raffinose transport in via proton symport, no gene assigned.
- ATP [cytosol] + H2O [cytosol] + D-Ribose [extracellular space] => ADP [cytosol] + H+ [cytosol] + Phosphate [cytosol] + D-Ribose [cytosol]. D-ribose transport via ABC system (EC 3.6.3.17), encoded by WP_054520863.1 and WP_054520864.1 and WP_054521599.1 and WP_054522718.1.
- ATP [cytosol] + H2O [cytosol] + Sucrose [periplasm] => ADP [cytosol] + H+ [cytosol] + Phosphate [cytosol] + Sucrose [cytosol]. Sucrose ABC transporter (periplasm), encoded by WP_054520308.1 and WP_054520309.1 and WP_054520705.1 and WP_083461764.1.
- ATP [cytosol] + H2O [cytosol] + Trehalose [extracellular space] => ADP [cytosol] + H+ [cytosol] + Phosphate [cytosol] + Trehalose [cytosol]. Trehalose  transport via ABC system, no gene assigned.
- H+ [periplasm] + Tetradecanoate (n-C14:0) [periplasm] => H+ [cytosol] + Tetradecanoate (n-C14:0) [cytosol]. Tetradecanoate transport via proton symport, no gene assigned.
- H+ [extracellular space] + Urate [extracellular space] <=> H+ [cytosol] + Urate [cytosol]. Urate permease, no gene assigned.
- ATP [cytosol] + H2O [cytosol] + L-Valine [extracellular space] => ADP [cytosol] + H+ [cytosol] + Phosphate [cytosol] + L-Valine [cytosol]. L-valine transport via ABC system, encoded by WP_054522423.1 and WP_054522424.1 and WP_054522425.1 and WP_054522507.1 and WP_083461925.1.
- ATP [cytosol] + H2O [cytosol] + D-Xylose [extracellular space] => ADP [cytosol] + H+ [cytosol] + Phosphate [cytosol] + D-Xylose [cytosol]. D-xylose transport via ABC system, encoded by WP_054521245.1 and WP_054521247.1 and WP_054521420.1.
- ATP [cytosol] + H2O [cytosol] + Cu2+ [extracellular space] => ADP [cytosol] + Cu2+ [cytosol] + H+ [cytosol] + Phosphate [cytosol]. Copper transport via ABC system (EC 3.6.3.4), no gene assigned.
- ATP [cytosol] + Cu2+ [cytosol] + H2O [cytosol] => ADP [cytosol] + H+ [cytosol] + Phosphate [cytosol] + Cu2+ [extracellular space]. Copper export via ATPase (EC 3.6.3.4), encoded by WP_054521057.1.
- Formate [extracellular space] + H+ [extracellular space] => Formate [cytosol] + H+ [cytosol]. Formate transport in via proton symport, encoded by WP_054522288.1.
- Formate [cytosol] => Formate [extracellular space]. Formate transport via diffusion, encoded by WP_054522288.1.

Genes: WP_054522423.1, WP_054522424.1, WP_054522425.1, WP_054522507.1, WP_083461925.1, WP_083461598.1, WP_054521734.1, WP_083461767.1, WP_054520684.1, WP_054520685.1, WP_054520686.1, WP_083461665.1, WP_083461666.1, WP_054521057.1, WP_054521989.1, WP_054521991.1, WP_054521992.1, WP_054521993.1, WP_054522372.1, WP_054522288.1, WP_054522511.1, WP_083461821.1, WP_054521584.1, WP_054521585.1, WP_054522512.1, WP_054521975.1, WP_054521976.1, WP_054522587.1, WP_054520292.1, WP_054520785.1, WP_054521670.1, WP_054521267.1, WP_054521268.1, WP_054521269.1, WP_054521135.1, WP_083461604.1, WP_083461674.1, WP_054520863.1, WP_054520864.1, WP_054521599.1, WP_054522718.1, WP_054520308.1, WP_054520309.1, WP_054520705.1, WP_083461764.1, WP_054521245.1, WP_054521247.1, WP_054521420.1